Organism: Arabidopsis thaliana
Source: MapMan bin assignment (PLAZA 5.0)

Genes assigned to this bin (1):
- AT3G63270 (nuclease)

MapMan bin: Chromatin organisation > post-translational histone modification > histone lysine methylation > class-I histone methyltransferase activities > PRC2 histone methylation complex > associated protein factors > chromatin-silencing modulator (ALP1)
Identifier: 12.3.3.2.1.2.4
Parent bin: Chromatin organisation > post-translational histone modification > histone lysine methylation > class-I histone methyltransferase activities > PRC2 histone methylation complex > associated protein factors
